Protein lipoylation via endogenous pathway in Turicimonas muris

Class: Protein modification. Proteins placed by automatic annotation (unreviewed entries).

Sub-pathway: protein N(6)-(lipoyl)lysine from octanoyl-[acyl-carrier-protein]
Step 1 of 2: lipoyl(octanoyl) transferase (EC 2.3.1.181). Genes: lipB (ADH67_04090, A0A227KPL0)
  octanoyl-[ACP] + L-lysyl-[protein] = N(6)-octanoyl-L-lysyl-[protein] + holo-[ACP] + H(+) [RHEA:17665]
Step 2 of 2: lipoyl synthase (EC 2.8.1.8). Genes: lipA (ADH67_04080, A0A227KRM3)
  [[Fe-S] cluster scaffold protein carrying a second [4Fe-4S](2+) cluster] + N(6)-octanoyl-L-lysyl-[protein] + 2 oxidized [2Fe-2S]-[ferredoxin] + 2 S-adenosyl-L-methionine + 4 H(+) = [[Fe-S] cluster scaffold protein] + N(6)-[(R)-dihydrolipoyl]-L-lysyl-[protein] + 4 Fe(3+) + 2 hydrogen sulfide + 2 5'-deoxyadenosine + 2 L-methionine + 2 reduced [2Fe-2S]-[ferredoxin] [RHEA:16585]
